A KEGG organism pathway
Organism: Micromonospora halotolerans (Prokaryotes > Bacteria > Actinomycetota > Micromonospora)
The steps and any description are KEGG's general ones. This genome's genes are matched to them by orthology.

Reaction sequence 1:
Step 1: Pyruvate + Thiamin diphosphate => 2-(alpha-Hydroxyethyl)thiamine diphosphate. Pyruvate + Thiamin diphosphate <=> 2-(alpha-Hydroxyethyl)thiamine diphosphate + CO2 (R00014, EC 1.2.4.1). Catalysed by pyruvate dehydrogenase E1 component: RMN56_05065, aceE (RMN56_19405).
Step 2: 2-(alpha-Hydroxyethyl)thiamine diphosphate + Enzyme N6-(lipoyl)lysine <=> [Dihydrolipoyllysine-residue acetyltransferase] S-acetyldihydrolipoyllysine + Thiamin diphosphate (R03270, EC 1.2.4.1). Catalysed by pyruvate dehydrogenase E1 component: RMN56_05065, aceE.
Step 3: [Dihydrolipoyllysine-residue acetyltransferase] S-acetyldihydrolipoyllysine <=> Acetyl-CoA + Enzyme N6-(dihydrolipoyl)lysine. Acetyl-CoA + Enzyme N6-(dihydrolipoyl)lysine <=> CoA + [Dihydrolipoyllysine-residue acetyltransferase] S-acetyldihydrolipoyllysine (R02569, EC 2.3.1.12). Catalysed by pyruvate dehydrogenase E2 component (dihydrolipoyllysine-residue acetyltransferase): sucB (RMN56_20120).
* Alternative to steps 1-3: Pyruvate => Acetyl-CoA. Pyruvate + CoA + NAD+ <=> Acetyl-CoA + CO2 + NADH + H+ (R00209, EC 1.2.1.104). Catalysed by pyruvate dehydrogenase E1 component: RMN56_05065, aceE; dihydrolipoyl dehydrogenase: lpdA (RMN56_20125); pyruvate dehydrogenase E2 component (dihydrolipoyllysine-residue acetyltransferase): sucB. Alternatively: 2 Reduced ferredoxin + Acetyl-CoA + CO2 + 2 H+ <=> 2 Oxidized ferredoxin + Pyruvate + CoA (R01196, EC 1.2.7.11). Catalysed by 2-oxoglutarate/2-oxoacid ferredoxin oxidoreductase subunit alpha: RMN56_08425; 2-oxoglutarate/2-oxoacid ferredoxin oxidoreductase subunit beta: RMN56_08430.
Step 4: Enzyme N6-(dihydrolipoyl)lysine <=> Enzyme N6-(lipoyl)lysine. Enzyme N6-(dihydrolipoyl)lysine + NAD+ <=> Enzyme N6-(lipoyl)lysine + NADH + H+ (R07618, EC 1.8.1.4). Catalysed by dihydrolipoyl dehydrogenase: lpdA.

Reaction sequence 2:
Step 1: Acetyl-CoA <=> Acetyl phosphate. Acetyl-CoA + Orthophosphate <=> CoA + Acetyl phosphate (R00230, EC 2.3.1.8). Catalysed by phosphate acetyltransferase: pta (RMN56_16735).
Step 2: Acetyl phosphate <=> Acetate. ATP + Acetate <=> ADP + Acetyl phosphate (R00315, EC 2.7.2.1). Catalysed by acetate kinase: RMN56_16730.

Reaction sequence 3:
Step 1: Phosphoenolpyruvate + CO2 => Oxaloacetate. Orthophosphate + Oxaloacetate <=> H2O + Phosphoenolpyruvate + CO2 (R00345, EC 4.1.1.31). Catalysed by phosphoenolpyruvate carboxylase: ppc (RMN56_07280).
Step 2: Oxaloacetate <=> (S)-Malate. (S)-Malate + NAD+ <=> Oxaloacetate + NADH + H+ (R00342, EC 1.1.1.37). Catalysed by malate dehydrogenase: mdh (RMN56_16000).

Further reactions:
* Pyruvate <=> Phosphoenolpyruvate. ATP + Pyruvate + Orthophosphate <=> AMP + Phosphoenolpyruvate + Diphosphate (R00206, EC 2.7.9.1). Catalysed by pyruvate, orthophosphate dikinase: ppdK (RMN56_18730).
* Phosphoenolpyruvate => Pyruvate. ATP + Pyruvate <=> ADP + Phosphoenolpyruvate (R00200, EC 2.7.1.40). Catalysed by pyruvate kinase: pyk (RMN56_21310).
* Acetate <=> Acetyl adenylate. ATP + Acetate <=> Diphosphate + Acetyl adenylate (R00316, EC 6.2.1.1). Catalysed by acetyl-CoA synthetase: acs (RMN56_09565), RMN56_26165.
* Acetyl adenylate <=> Acetyl-CoA. Acetyl adenylate + CoA <=> AMP + Acetyl-CoA (R00236, EC 6.2.1.1). Catalysed by acetyl-CoA synthetase: acs, RMN56_26165.
* Acetyl-CoA => Acetoacetyl-CoA. 2 Acetyl-CoA <=> CoA + Acetoacetyl-CoA (R00238, EC 2.3.1.9). Catalysed by acetyl-CoA C-acetyltransferase: RMN56_07100, RMN56_10655, RMN56_17365.
* Acetyl-CoA => (S)-Malate. (S)-Malate + CoA <=> Acetyl-CoA + H2O + Glyoxylate (R00472, EC 2.3.3.9). Catalysed by malate synthase: aceB (RMN56_22980).
* (S)-Malate <=> Pyruvate. (S)-Malate + NAD+ <=> Pyruvate + CO2 + NADH + H+ (R00214, EC 1.1.1.38). Catalysed by malate dehydrogenase (oxaloacetate-decarboxylating): RMN56_03615, RMN56_16700.
* Pyruvate => Acetate. Pyruvate + Ubiquinone + H2O <=> Acetate + Ubiquinol + CO2 (R03145, EC 1.2.5.1). Catalysed by pyruvate dehydrogenase (quinone): RMN56_29525, RMN56_31740, RMN56_22220.
* Acetyl-CoA => Malonyl-CoA. ATP + Acetyl-CoA + HCO3- <=> ADP + Orthophosphate + Malonyl-CoA (R00742, EC 6.4.1.2). Catalysed by acetyl-CoA carboxylase, biotin carboxylase subunit: RMN56_24380, RMN56_11380; acetyl-CoA carboxylase biotin carboxyl carrier protein: accB (RMN56_24375), RMN56_16605; acetyl-CoA/propionyl-CoA/long-chain acyl-CoA carboxylase, biotin carboxylase, biotin carboxyl carrier protein: RMN56_07520.
* Acetyl-CoA => alpha-Isopropylmalate. alpha-Isopropylmalate + CoA <=> Acetyl-CoA + 3-Methyl-2-oxobutanoic acid + H2O (R01213, EC 2.3.3.13). Catalysed by 2-isopropylmalate synthase: cimA (RMN56_04915), leuA (RMN56_12930).
* (R)-Lactate => Pyruvate. (R)-Lactate + Acceptor <=> Pyruvate + Reduced acceptor (R00297, EC 1.1.99.6). Catalysed by D-lactate dehydrogenase: RMN56_25365.
* Phosphoenolpyruvate => Pyruvate. Nucleoside triphosphate + Pyruvate <=> NDP + Phosphoenolpyruvate (R02320, EC 2.7.1.40). Catalysed by pyruvate kinase: pyk.
* Oxaloacetate <=> Phosphoenolpyruvate. GTP + Oxaloacetate <=> GDP + Phosphoenolpyruvate + CO2 (R00431, EC 4.1.1.32). Catalysed by phosphoenolpyruvate carboxykinase (GTP): RMN56_07410.
* Oxaloacetate <=> Phosphoenolpyruvate. ITP + Oxaloacetate <=> IDP + Phosphoenolpyruvate + CO2 (R00726, EC 4.1.1.32). Catalysed by phosphoenolpyruvate carboxykinase (GTP): RMN56_07410.
* (S)-Malate <=> Fumarate. (S)-Malate <=> Fumarate + H2O (R01082, EC 4.2.1.2). Catalysed by fumarate hydratase, class I: RMN56_13620; fumarate hydratase, class II: RMN56_13630.
* Acetaldehyde <=> Acetyl-CoA. Acetaldehyde + CoA + NAD+ <=> Acetyl-CoA + NADH + H+ (R00228, EC 1.2.1.10). Catalysed by acetaldehyde dehydrogenase: RMN56_17995.
* Acetaldehyde <=> Acetate. Acetaldehyde + NAD+ + H2O <=> Acetate + NADH + H+ (R00710, EC 1.2.1.3). Catalysed by aldehyde dehydrogenase (NAD+): RMN56_00665, RMN56_07640.
* Acetaldehyde <=> Acetate. Acetaldehyde + NADP+ + H2O <=> Acetate + NADPH + H+ (R00711, EC 1.2.1.-). Catalysed by aldehyde dehydrogenase: adh (RMN56_06760).
* Ethanol <=> Acetaldehyde. Ethanol + NAD+ <=> Acetaldehyde + NADH + H+ (R00754, EC 1.1.1.1). Catalysed by S-(hydroxymethyl)glutathione dehydrogenase / alcohol dehydrogenase: RMN56_00660.
* (R)-S-Lactoylglutathione => (R)-Lactate. (R)-S-Lactoylglutathione + H2O <=> Glutathione + (R)-Lactate (R01736, EC 3.1.2.6). Catalysed by hydroxyacylglutathione hydrolase: RMN56_00545.

This pathway is Pyruvate metabolism - Micromonospora halotolerans.
KEGG pathway mhaw00620
Class: Metabolism > Carbohydrate metabolism

Modules complete in this genome:
* Phosphate acetyltransferase-acetate kinase pathway, acetyl-CoA => acetate (M00579)
* CAM (Crassulacean acid metabolism), dark (M00168)
* Pyruvate oxidation, pyruvate => acetyl-CoA (M00307)
